Regulon: M569_13836 targets
Species: Genlisea aurea
Database: PlantRegMap
Method: promoter scan with the factor's binding motif, no further support

Genes with the motif in their promoter (292):
M569_07373, M569_06560, M569_00509, M569_02818, M569_13997, M569_10174, M569_11284, M569_13433, M569_14811, M569_08643, M569_01604, M569_10425, M569_11690, M569_09420, M569_06064, M569_07814, M569_02307, M569_03844, M569_07495, M569_10785, M569_10326, M569_12492, M569_16815, M569_07768, M569_10445,
M569_10494, M569_10883, M569_00548, M569_04452, M569_06918, M569_13390, M569_15085, M569_06523, M569_09694, M569_08479, M569_05582, M569_11692, M569_17482, M569_11366, M569_06287, M569_07234, M569_09568, M569_05019, M569_12470, M569_16025, M569_10773, M569_05063, M569_16045, M569_00144, M569_01814,
M569_12983, M569_08692, M569_05114, M569_15733, M569_01387, M569_01972, M569_00549, M569_14478, M569_10612, M569_11768, M569_06328, M569_14479, M569_10194, M569_11791, M569_16437, M569_03442, M569_15017, M569_06710, M569_12644, M569_15294, M569_13575, M569_17267, M569_05430, M569_00449, M569_07537,
M569_03440, M569_02216, M569_02535, M569_11034, M569_00604, M569_01926, M569_16787, M569_09910, M569_17642, M569_17445, M569_10871, M569_02959, M569_00403, M569_11308, M569_17731, M569_13939, M569_17384, M569_10026, M569_01871, M569_17671, M569_17372, M569_05469, M569_16533, M569_14332, M569_13129,
M569_01229, M569_04315, M569_08480, M569_07303, M569_04076, M569_12391, M569_07843, M569_16946, M569_10511, M569_04358, M569_17485, M569_17279, M569_11917, M569_02394, M569_00579, M569_02279, M569_12721, M569_03791, M569_16995, M569_07724, M569_07972, M569_03790, M569_03341, M569_04455, M569_10230,
M569_17658, M569_01154, M569_16682, M569_08686, M569_10184, M569_13156, M569_10767, M569_09707, M569_11698, M569_05140, M569_04911, M569_08888, M569_08731, M569_07860, M569_11927, M569_06056, M569_15010, M569_08228, M569_10325, M569_12025, M569_17233, M569_04005, M569_01408, M569_15891, M569_04211,
M569_10542, M569_00797, M569_08597, M569_14191, M569_08099, M569_06711, M569_12758, M569_02863, M569_06142, M569_02383, M569_07521, M569_10480, M569_14736, M569_04882, M569_09102, M569_05310, M569_09250, M569_05328, M569_06522, M569_03281, M569_11668, M569_00850, M569_13588, M569_05618, M569_16817,
M569_03068, M569_06318, M569_04297, M569_16091, M569_09274, M569_02975, M569_04821, M569_13100, M569_06294, M569_00810, M569_00421, M569_14782, M569_12586, M569_08344, M569_14799, M569_13251, M569_00994, M569_09767, M569_08157, M569_13936, M569_03771, M569_16598, M569_01059, M569_06791, M569_13050,
M569_10270, M569_05699, M569_03827, M569_17298, M569_08377, M569_08843, M569_15410, M569_03330, M569_10904, M569_11785, M569_13900, M569_00860, M569_05196, M569_04907, M569_16363, M569_04048, M569_04459, M569_06977, M569_08276, M569_02199, M569_15292, M569_00011, M569_13948, M569_04899, M569_11311,
M569_00898, M569_17484, M569_07974, M569_16381, M569_08315, M569_00003, M569_01883, M569_08555, M569_11312, M569_02229, M569_08908, M569_00792, M569_11959, M569_11242, M569_11597, M569_00077, M569_04599, M569_07706, M569_01697, M569_10506, M569_01694, M569_01934, M569_15730, M569_05232, M569_12713,
M569_15615, M569_14326, M569_16382, M569_05423, M569_00264, M569_15414, M569_06894, M569_12625, M569_05360, M569_03830, M569_04776, M569_04153, M569_12086, M569_07358, M569_06290, M569_00334, M569_11506, M569_13448, M569_07141, M569_06079, M569_16266, M569_16788, M569_17477, M569_08482, M569_11456,
M569_07323, M569_08374, M569_14094, M569_09929, M569_16956, M569_04121, M569_06933, M569_13776, M569_02668, M569_03284, M569_08750, M569_03558, M569_16330, M569_08227, M569_02827, M569_03004, M569_04541
